Organism: Bordetella genomosp. 9. Proteins placed by automatic annotation (unreviewed entries).

Other members. Genes: CAL13_02335 (A0A1W6YVP6), CAL26_01910 (A0A261RM40)

Pathway: L-methionine biosynthesis via salvage pathway (amino-acid biosynthesis) in Bordetella genomosp. 9.
